Pathway: Sphingolipid metabolism - Roseburia rectibacter
KEGG pathway rrk00600
Organism: Roseburia rectibacter (Prokaryotes > Bacteria > Clostridia > Roseburia)
Derived from the reference map by orthology, which does not show that the pathway is active here.
Class: Metabolism > Lipid metabolism

Reactions
Digalactosylceramide => Galactosylceramide. Digalactosylceramide + H2O <=> Galactosylceramide + D-Galactose (R04019, EC 3.2.1.22). Catalysed by alpha-galactosidase: H8S51_003095, H8S51_008000, H8S51_013970, H8S51_001115.
Glucosylceramide => N-Acylsphingosine. Glucosylceramide + H2O <=> D-Glucose + N-Acylsphingosine (R01498, EC 3.2.1.45). Catalysed by glucosylceramidase: H8S51_017590.
Lactosylceramide => Glucosylceramide. Lactosylceramide + H2O <=> Glucosylceramide + D-Galactose (R03355, EC 3.2.1.23). Catalysed by beta-galactosidase: H8S51_005430, H8S51_005475, H8S51_007985, H8S51_013510, H8S51_015030, H8S51_018020.
alpha-D-Galactosyl-(1->4)-beta-D-galactosyl-(1->4)-beta-D-glucosyl-(1<->1)-ceramide => Lactosylceramide. alpha-D-Galactosyl-(1->4)-beta-D-galactosyl-(1->4)-beta-D-glucosyl-(1<->1)-ceramide + H2O <=> D-Galactose + Lactosylceramide (R03618, EC 3.2.1.22). Catalysed by alpha-galactosidase: H8S51_003095, H8S51_008000, H8S51_013970, H8S51_001115.
D-Glucosylsphingosine => Sphingosine. D-Glucosylsphingosine + H2O <=> D-Glucose + Sphingosine (R13178, EC 3.2.1.45). Catalysed by glucosylceramidase: H8S51_017590.
